L-serine biosynthesis in Anabarilius grahami

Class: Amino-acid biosynthesis. Proteins placed by automatic annotation (unreviewed entries).

Sub-pathway: L-serine from 3-phospho-D-glycerate
Step 1 of 3: phosphoglycerate dehydrogenase (EC 1.1.1.95). Genes: DPX16_4806 (A0A3N0Z133)
  (2R)-3-phosphoglycerate + NAD(+) = 3-phosphooxypyruvate + NADH + H(+) [RHEA:12641]
Step 2 of 3: phosphoserine transaminase (EC 2.6.1.52). Genes: DPX16_8811 (A0A3N0YDT1)
  O-phospho-L-serine + 2-oxoglutarate = 3-phosphooxypyruvate + L-glutamate [RHEA:14329]
  4-(phosphooxy)-L-threonine + 2-oxoglutarate = (R)-3-hydroxy-2-oxo-4-phosphooxybutanoate + L-glutamate [RHEA:16573]
Step 3 of 3: phosphoserine phosphatase (EC 3.1.3.3). Genes: DPX16_11622 (A0A3N0Z3X4)
  O-phospho-D-serine + H2O = D-serine + phosphate [RHEA:24873]
  O-phospho-L-serine + H2O = L-serine + phosphate [RHEA:21208]
